One subsystem of Gut microbiome atlas model msp_1250, a genome-scale metabolic model of Drancourtella sp. An12 & An57 (metagenomic species pangenome msp_1250): 12 reactions.
The model file names no subsystems; reactions are grouped by the subsystem or pathway that their identifiers have in BiGG, VMH, KEGG or MetaCyc, so a group may be only a fragment of its pathway.

1. 5-Aminolevulinate hydro-lyase(adding 5-aminolevulinate and, EC 4.2.1.24
   2 5-Aminolevulinate -> 2 H2O + H+ + Porphobilinogen  (cytosol)

2. Porphobilinogen ammonia-lyase (polymerizing), EC 2.5.1.61, 4.3.1.8
   H2O + 4 Porphobilinogen -> 4 NH3 + Hydroxymethylbilane  (cytosol)

3. Hydroxymethylbilane hydro-lyase(cyclizing), EC 4.2.1.75
   Hydroxymethylbilane <-> H2O + UroporphyrinogenIII  (cytosol)

4. S-Adenosyl-L-methionine:uroporphyrin-III C-methyltransferase, EC 2.1.1.107
   2 S-Adenosyl-L-methionine + UroporphyrinogenIII <-> 2 S-Adenosyl-homocysteine + 2 H+ + Precorrin 2  (cytosol)

5. Nicotinate-nucleotide:dimethylbenzimidazole, EC 2.4.2.21
   Nicotinate ribonucleotide + Dimethylbenzimidazole <-> H+ + Niacin + alpha-Ribazole 5'-phosphate  (cytosol)

6. Adenosyl cobinamide kinase, EC 2.7.1.156
   ADP + H+ + Adenosyl cobinamide phosphate -> ATP + Adenosyl cobinamide  (cytosol)

7. Adenosyl cobinamide phosphate guanyltransferase, EC 2.7.7.62
   GTP + H+ + Adenosyl cobinamide phosphate <-> PPi + Adenosylcobinamide-GDP  (cytosol)

8. rxn04413, EC 2.7.1.156
   GDP + H+ + Adenosyl cobinamide phosphate -> GTP + Adenosyl cobinamide  (cytosol)

9. coproporphyrinogen-III:S-adenosyl-L-methionine, EC 1.3.99.22
   2 S-Adenosyl-L-methionine + CoproporphyrinogenIII <-> 2 CO2 + 2 L-Methionine + ProtoporphyrinogenIX + 2 5'-Deoxyadenosine  (cytosol)

10. rxn06887, EC 6.3.5.9
   2 H2O + 2 ATP + 2 L-Glutamine + Hydrogenobyrinate <-> 2 ADP + 2 Phosphate + 2 L-Glutamate + 2 H+ + Hydrogenobyrinate diamide  (cytosol)

11. L-Glutamate:tRNA(Glu) ligase (AMP-forming), EC 6.1.1.17, 6.1.1.24
   ATP + L-Glutamate + H+ + tRNA-Glu -> PPi + AMP + L-Glutamyl-tRNA-Glu  (cytosol)

12. rxn06979, EC 6.3.1.-
   2 H2O + 2 ATP + 2 L-Glutamine + Cobyrinate <-> 2 ADP + 2 Phosphate + 2 L-Glutamate + 2 H+ + Cob(II)yrinate diamide  (cytosol)

Subsystem: Porphyrin and chlorophyll metabolism